Organism: Macaca mulatta

Ligands in cell-cell communication lists:
1. [this receptor]: listed by ConnectomeDB2025; inferred from the human pair; PMID 11564780

Receptor: CD84